Organism: Saccharomonospora piscinae. Proteins placed by automatic annotation (unreviewed entries).

Sub-pathway: L-homoserine from L-aspartate
Step 1 of 3: aspartate kinase (EC 2.7.2.4). Genes: B1813_12340 (A0A1V9A797)
  L-aspartate + ATP = 4-phospho-L-aspartate + ADP [RHEA:23776]
Step 2 of 3: aspartate-semialdehyde dehydrogenase (EC 1.2.1.11). Genes: asd (B1813_12335, A0A1V9A6Z5)
  L-aspartate 4-semialdehyde + phosphate + NADP(+) = 4-phospho-L-aspartate + NADPH + H(+) [RHEA:24284]
Step 3 of 3: homoserine dehydrogenase (EC 1.1.1.3). Genes: B1813_08770 (A0A1V9A5E6)
  L-homoserine + NAD(+) = L-aspartate 4-semialdehyde + NADH + H(+) [RHEA:15757]
  L-homoserine + NADP(+) = L-aspartate 4-semialdehyde + NADPH + H(+) [RHEA:15761]

Sub-pathway: L-methionine from L-homocysteine (MetE route)
Step 1 of 1: 5-methyltetrahydropteroyltriglutamate--homocysteine S-methyltransferase (EC 2.1.1.14). Genes: metE (B1813_11785, A0A1V9A6S2)
  5-methyltetrahydropteroyltri-L-glutamate + L-homocysteine = tetrahydropteroyltri-L-glutamate + L-methionine [RHEA:21196]

Sub-pathway: L-methionine from L-homocysteine (MetH route)
Step 1 of 1: methionine synthase (EC 2.1.1.13). Genes: B1813_07175 (A0A1V9A7R1)
  (6S)-5-methyl-5,6,7,8-tetrahydrofolate + L-homocysteine = (6S)-5,6,7,8-tetrahydrofolate + L-methionine [RHEA:11172]

Sub-pathway: O-acetyl-L-homoserine from L-homoserine
Step 1 of 1: homoserine O-acetyltransferase (EC 2.3.1.31). Genes: metXA (B1813_22140, A0A1V8ZXH7)
  L-homoserine + acetyl-CoA = O-acetyl-L-homoserine + CoA [RHEA:13701]

Pathway: L-methionine biosynthesis via de novo pathway (amino-acid biosynthesis) in Saccharomonospora piscinae.
